A KEGG organism pathway
Organism: Gluconacetobacter diazotrophicus PA1 5 (Brazil) (Prokaryotes > Bacteria > Alphaproteobacteria > Gluconacetobacter)
The steps and any description are KEGG's general ones. This genome's genes are matched to them by orthology.

[Reactions]
  Chloroacetaldehyde => Chloroacetic acid. Chloroacetaldehyde + NAD+ + H2O <=> Chloroacetic acid + NADH + H+ (R05286, EC 1.2.1.3). Catalysed by aldehyde dehydrogenase (NAD+): aldA (GDI0461), aldA (GDI0640).
  Chloroacetic acid => Glycolate. Chloroacetic acid + H2O <=> Glycolate + Hydrochloric acid (R05287, EC 3.8.1.2, 3.8.1.3). Catalysed by 2-haloacid dehalogenase: GDI0459; haloacetate dehalogenase: GDI1890.
  trans-3-Chloro-2-propene-1-ol => trans-3-Chloroallyl aldehyde. trans-3-Chloro-2-propene-1-ol + NAD+ <=> trans-3-Chloroallyl aldehyde + NADH + H+ (R05233, EC 1.1.1.1). Catalysed by S-(hydroxymethyl)glutathione dehydrogenase / alcohol dehydrogenase: frmA (GDI1852); alcohol dehydrogenase, propanol-preferring: adh (GDI0902), adh (GDI2473).
  trans-3-Chloroallyl aldehyde => trans-3-Chloroacrylic acid. trans-3-Chloroallyl aldehyde + H2O <=> trans-3-Chloroacrylic acid + 2 H+ (R05237, EC 1.2.1.3). Catalysed by aldehyde dehydrogenase (NAD+): aldA.
  cis-3-Chloro-2-propene-1-ol => cis-3-Chloroallyl aldehyde. cis-3-Chloro-2-propene-1-ol + NAD+ <=> cis-3-Chloroallyl aldehyde + NADH + H+ (R05234, EC 1.1.1.1). Catalysed by S-(hydroxymethyl)glutathione dehydrogenase / alcohol dehydrogenase: frmA; alcohol dehydrogenase, propanol-preferring: adh.
  cis-3-Chloroallyl aldehyde => cis-3-Chloroacrylic acid. cis-3-Chloroallyl aldehyde + H2O <=> cis-3-Chloroacrylic acid + 2 H+ (R05238, EC 1.2.1.3). Catalysed by aldehyde dehydrogenase (NAD+): aldA.
  Acetylene => Ethylene. Acetylene + Reduced ferredoxin + 2 H+ + ATP + H2O <=> Ethylene + Oxidized ferredoxin + ADP + Orthophosphate (R05496, EC 1.18.6.1). Catalysed by nitrogenase molybdenum-iron protein alpha chain: nifD (GDI0437); nitrogenase iron protein NifH: nifH (GDI0436); nitrogenase molybdenum-iron protein beta chain: nifK (GDI0438).

Name of this pathway: Chloroalkane and chloroalkene degradation - Gluconacetobacter diazotrophicus PA1 5 (Brazil)
KEGG pathway gdi00625
Class: Metabolism > Xenobiotics biodegradation and metabolism
